Pathway: Measles - Peromyscus leucopus (white-footed mouse)
KEGG pathway pleu05162
Organism: Peromyscus leucopus (white-footed mouse) (Eukaryotes > Animals > Mammals > Rodents)
Projected from a reference pathway through KEGG orthologs, so not all of it need apply to this organism.
Class: Human Diseases > Infectious disease: viral

Measles virus (MV) is highly contagious virus that leads infant death worldwide. Humans are the unique natural reservoir for this virus. MV infection is characterized by virus-induced immune suppression that can lead to increased susceptibility to secondary bacterial and viral infections. The P, V and C proteins act as virulence factors to suppress innate immune response in host by inhibiting signaling for both type I IFN induction and JAK/STAT-mediated interferon-stimulated gene (ISG) induction. Moreover,  H protein expressed on viral particles and binding to SLAM or CD46,  as well as N protein liberated from infected cells and interacting with Fc-gamma R, causes an inhibition of IL-12 synthesis in dendritic cells. IL-12 is a key cytokine inducing cellular immune responses to protect host from the harm caused by pathogenic infections.

## Interactions and regulation (reference wiring, genes placed by orthology)
Key: -> activation, -| inhibition, => induced expression, =| repressed expression, --- binding, -+- dissociation, ..> indirect effect, -/- lost interaction, ... state change.
114687535 [CD46]/114692570 [CD46] --- Msn
Rigi -> Mavs
Mavs -> Traf3/114697589 [TRAF3]; Chuk/Ikbkb/Ikbkg
Traf3/114697589 [TRAF3] -> the complex of Ikbke + Tbk1
the complex of Ikbke + Tbk1 -> Irf3 (phosphorylation)
Irf3 => 114685140 [IFNA] group (114685140 [IFNA], 114685141 [IFNA], 114685144 [IFNA], 114685147 [IFNA], 114685149 [IFNA], 114685150 [IFNA], 114685151 [IFNA], 114685152 [IFNA], 114685154 [IFNA], 114685155 [IFNA], 114688453 [IFNA], 114688454 [IFNA], 114688456 [IFNA], 114688459 [IFNA], 114688460 [IFNA], 114688461 [IFNA], 114688462 [IFNA], 114688463 [IFNA], 114689321 [IFNA], 114689322 [IFNA], 114698348 [IFNA], 119087415 [IFNA], 119087496 [IFNA]); Ifnb1
Chuk/Ikbkb/Ikbkg -> Nfkbib/Nfkbia
Ifih1 -> Mavs
Nfkb1/Rela => 114685140 [IFNA] group; Ifnb1
Tlr2/Tlr4 -> Myd88
Myd88 -> Irak1/Irak4
Irak1/Irak4 -> Traf6
Traf6 -> the complex of Map3k7 + Tab2
the complex of Map3k7 + Tab2 -> Chuk/Ikbkb/Ikbkg (phosphorylation)
the complex of Map3k7 + Tab2 -> Mapk9/Mapk10/Mapk8 (indirect effect)
Mapk9/Mapk10/Mapk8 -> Jun/Fos
Jun/Fos => Il1a/Il1b; Il6; Il12a/Il12b
Tlr7/Tlr9 -> Myd88
Irak1/Irak4 -> Irf7
Irf7 => 114685140 [IFNA] group; Ifnb1
Ifnb1 group (Ifnb1, 114685140 [IFNA], 114685141 [IFNA], 114685144 [IFNA], 114685147 [IFNA], 114685149 [IFNA], 114685150 [IFNA], 114685151 [IFNA], 114685152 [IFNA], 114685154 [IFNA], 114685155 [IFNA], 114688453 [IFNA], 114688454 [IFNA], 114688456 [IFNA], 114688459 [IFNA], 114688460 [IFNA], 114688461 [IFNA], 114688462 [IFNA], 114688463 [IFNA], 114689321 [IFNA], 114689322 [IFNA], 114698348 [IFNA], 119087415 [IFNA], 119087496 [IFNA]) -> Ifnar1/Ifnar2
Ifnar1/Ifnar2 --- Jak1/Tyk2
Jak1/Tyk2 -> Stat1/Stat2 (phosphorylation)
Stat1/Stat2 --- Irf9
Irf9 => Oas3 group (Oas3, Oas2, 114681897 [OAS], 114681904 [OAS], 114681905 [OAS], 114699623 [OAS]); Adar; 114685662 [MX]/114700347 [MX]; Eif2ak2
Rack1 --- Ifnar1/Ifnar2; Stat1/Stat2
Tnfaip3 -| Traf6
Nfkb1/Rela => Il1a/Il1b; Il6; Il12a/Il12b
Eif2ak2 phosphorylates Eif2s1
Rchy1 -| Tp53 (ubiquitination)
Tp73 => Bbc3
Tradd -> Fadd
Fadd -> Casp8
Casp8 -> Casp3; Bid
Bid -> Bax; Bak1
Bad -| Bcl2; Bcl2l1
Bcl2 -| Bax; Bak1
114689745 [CYC] group (114689745 [CYC], 114693819 [CYC], 114695408 [CYC], 114697928 [CYC], 114700813 [CYC], 114703574 [CYC], 114709020 [CYC], 114710287 [CYC]) -> Casp9
Casp9 -> Casp3
Apaf1 -> Casp9
Cdkn1b -| the complex of Ccnd1 group (Ccnd1, Ccnd2, Ccnd3, Ccne2, Ccne1) + Cdk4/Cdk6/Cdk2
Il2 -> Il2ra/Il2rb/Il2rg
Il2ra/Il2rb/Il2rg --- Jak1/Jak3
Jak1/Jak3 -> Stat3/Stat5a/114682785 [STAT5B] (phosphorylation)
Cd28 -> Pik3r2 group (Pik3r2, Pik3r1, Pik3r3, Pik3cd, Pik3cb, Pik3ca) (indirect effect)
Pik3r2 group -> Phosphatidylinositol-3,4,5-trisphosphate
Phosphatidylinositol-3,4,5-trisphosphate -> Akt2/Akt3/Akt1
Akt2/Akt3/Akt1 -| Gsk3b (phosphorylation)
Cblb -| Pik3r2 group (ubiquitination)
Slamf1 -| Il12a/Il12b (repression)
Fcgr2b -| Il12a/Il12b (repression)

## Genes
Pik3cd (114684032): LOW QUALITY PROTEIN: phosphatidylinositol 4,5-bisphosphate 3-kinase catalytic subunit delta isoform [K00922; EC 2.7.1.153]
Pik3cb (114693559): phosphatidylinositol 4,5-bisphosphate 3-kinase catalytic subunit beta isoform [K00922; EC 2.7.1.153]
Pik3ca (114695335): phosphatidylinositol 4,5-bisphosphate 3-kinase catalytic subunit alpha isoform [K00922; EC 2.7.1.153]
Apaf1 (114700550): apoptotic protease-activating factor 1 isoform X1 [K02084]
Cdk4 (114704814): cyclin-dependent kinase 4 [K02089; EC 2.7.11.22]
Cdk6 (114688249): cyclin-dependent kinase 6 [K02091; EC 2.7.11.22]
Bad (114680676): bcl2-associated agonist of cell death isoform X1 [K02158]
Bax (114684640): apoptosis regulator BAX isoform X1 [K02159]
Bcl2 (114702810): apoptosis regulator Bcl-2 [K02161]
Casp3 (114693817): caspase-3 isoform X1 [K02187; EC 3.4.22.56]
Cdk2 (114681779): cyclin-dependent kinase 2 isoform X1 [K02206; EC 2.7.11.22]
Fadd (114694438): FAS-associated death domain protein [K02373]
Nfkb1 (114683205): nuclear factor NF-kappa-B p105 subunit [K02580]
Nfkbib (114684706): NF-kappa-B inhibitor beta [K02581]
Pik3r2 (114688966): phosphatidylinositol 3-kinase regulatory subunit beta isoform X1 [K02649]
Pik3r1 (114703850): phosphatidylinositol 3-kinase regulatory subunit alpha isoform X1 [K02649]
Pik3r3 (114706924): phosphatidylinositol 3-kinase regulatory subunit gamma isoform X1 [K02649]
Gsk3b (114701479): glycogen synthase kinase-3 beta isoform X1 [K03083; EC 2.7.11.26]
Csnk2a2 (114694482): casein kinase II subunit alpha' isoform X1 [K03097; EC 2.7.11.1]
Csnk2a1 (114705599): LOW QUALITY PROTEIN: casein kinase II subunit alpha [K03097; EC 2.7.11.1]
114707943: casein kinase II subunit alpha [K03097; EC 2.7.11.1]
Csnk2b (114705884): casein kinase II subunit beta isoform X1 [K03115]
Tradd (114681076): tumor necrosis factor receptor type 1-associated DEATH domain protein [K03171]
114697589: TNF receptor-associated factor 3 [K03174]
Traf3 (114703073): TNF receptor-associated factor 3 isoform X1 [K03174]
Traf6 (114710754): TNF receptor-associated factor 6 [K03175; EC 2.3.2.27]
Eif2s1 (114697766): eukaryotic translation initiation factor 2 subunit 1 [K03237]
Eif3h (114692256): eukaryotic translation initiation factor 3 subunit H [K03247]
114686934: heat shock cognate 71 kDa protein-like [K03283]
Hspa6 (114690029): LOW QUALITY PROTEIN: heat shock 70 kDa protein 6 [K03283]
Hspa8 (114691135): heat shock cognate 71 kDa protein [K03283]
Hspa1a (114705867): heat shock 70 kDa protein 1A [K03283]
114705868: heat shock 70 kDa protein 1A [K03283]
Hspa1l (114705870): heat shock 70 kDa protein 1-like [K03283]
114687535: membrane cofactor protein-like [K04007]
114692570: membrane cofactor protein-like [K04007]
Fos (114698038): proto-oncogene c-Fos [K04379]
Il1a (114709525): interleukin-1 alpha [K04383]
Faslg (114689971): tumor necrosis factor ligand superfamily member 6 isoform X1 [K04389]
Casp8 (114704437): caspase-8 [K04398; EC 3.4.22.61]
Casp9 (114700859): caspase-9 isoform X1 [K04399; EC 3.4.22.62]
Tab2 (114686371): TGF-beta-activated kinase 1 and MAP3K7-binding protein 2 [K04404]
Map3k7 (114695419): mitogen-activated protein kinase kinase kinase 7 isoform X1 [K04427; EC 2.7.11.25]
Mapk9 (114681520): mitogen-activated protein kinase 9 isoform X1 [K04440; EC 2.7.11.24]
Mapk10 (114691777): mitogen-activated protein kinase 10 isoform X1 [K04440; EC 2.7.11.24]
Mapk8 (114699348): mitogen-activated protein kinase 8 isoform X1 [K04440; EC 2.7.11.24]
Jun (114693768): transcription factor AP-1 [K04448]
Tp53 (114693171): cellular tumor antigen p53 [K04451]
Akt2 (114681524): RAC-beta serine/threonine-protein kinase isoform X1 [K04456; EC 2.7.11.1]
Akt3 (114690660): RAC-gamma serine/threonine-protein kinase isoform X1 [K04456; EC 2.7.11.1]
Akt1 (114703046): RAC-alpha serine/threonine-protein kinase [K04456; EC 2.7.11.1]
Chuk (114706431): inhibitor of nuclear factor kappa-B kinase subunit alpha isoform X1 [K04467; EC 2.7.11.10]
Ccnd1 (114694498): G1/S-specific cyclin-D1 isoform X2 [K04503]
Il1b (114709520): interleukin-1 beta [K04519]
Bcl2l1 (114705602): bcl-2-like protein 1 [K04570]
Stat3 (114682786): signal transducer and activator of transcription 3 isoform X1 [K04692]
Irf9 (114708668): interferon regulatory factor 9 isoform X1 [K04693]
Bid (114700736): BH3-interacting domain death agonist [K04726]
Myd88 (114682503): myeloid differentiation primary response protein MyD88 [K04729]
Irak1 (114706205): interleukin-1 receptor-associated kinase 1 isoform X3 [K04730; EC 2.7.11.1]
Irak4 (114693067): interleukin-1 receptor-associated kinase 4 [K04733; EC 2.7.11.1]
Nfkbia (114693378): NF-kappa-B inhibitor alpha [K04734]
Rela (114682099): transcription factor p65 [K04735]
Il2ra (114708790): interleukin-2 receptor subunit alpha [K05068]
Il2rb (114694353): interleukin-2 receptor subunit beta isoform X2 [K05069]
Il2rg (114708654): cytokine receptor common subunit gamma [K05070]
Ifnar1 (114698435): interferon alpha/beta receptor 1 isoform X1 [K05130]
Ifnar2 (114698437): LOW QUALITY PROTEIN: interferon alpha/beta receptor 2 [K05131]
Tlr7 (114702940): toll-like receptor 7 [K05404]
Il6 (114689756): interleukin-6 [K05405]
Il12a (114691738): interleukin-12 subunit alpha [K05406]
Tbk1 (114693293): serine/threonine-protein kinase TBK1 [K05410; EC 2.7.11.10]
Irf3 (114687156): interferon regulatory factor 3 isoform X1 [K05411]
114685140: interferon alpha-12-like [K05414]
114685141: interferon alpha-12-like [K05414]
114685144: interferon alpha-12-like [K05414]
114685147: interferon alpha-12-like [K05414]
114685149: interferon alpha-12-like [K05414]
114685150: interferon alpha-12-like [K05414]
114685151: interferon alpha-12-like [K05414]
114685152: interferon alpha-12-like [K05414]
114685154: interferon alpha-12-like [K05414]
114685155: interferon alpha-12-like [K05414]
114688453: interferon alpha-12-like [K05414]
114688454: interferon alpha-12-like [K05414]
114688456: interferon alpha-12-like [K05414]
114688459: interferon alpha-13-like [K05414]
114688460: interferon alpha-12-like [K05414]
114688461: interferon alpha-12-like [K05414]
114688462: interferon alpha-12-like [K05414]
114688463: interferon alpha-12-like [K05414]
114689321: interferon alpha-13-like [K05414]
114689322: interferon alpha-12-like [K05414]
114698348: interferon alpha-3-like [K05414]
119087415: interferon alpha-3-like [K05414]
119087496: interferon alpha-3-like [K05414]
Ifnb1 (114685139): interferon beta [K05415]
Il12b (114689882): interleukin-12 subunit beta [K05425]
Il2 (114707177): interleukin-2 [K05429]
Msn (114706464): moesin [K05763]
Cd3d (114691294): T-cell surface glycoprotein CD3 delta chain [K06450]
Cd3e (114691295): T-cell surface glycoprotein CD3 epsilon chain [K06451]
Cd3g (114691293): T-cell surface glycoprotein CD3 gamma chain [K06452]
Cd28 (114682485): T-cell-specific surface glycoprotein CD28 [K06470]
Slamf1 (114690753): signaling lymphocytic activation molecule [K06536]
114683158: C-type lectin domain family 4 member L/M [K06563]
114683163: C-type lectin domain family 4 member L/M [K06563]
114683166: C-type lectin domain family 4 member L/M [K06563]
114683179: C-type lectin domain family 4 member L/M [K06563]
114683180: C-type lectin domain family 4 member L/M [K06563]
114683181: C-type lectin domain family 4 member L/M [K06563]
114683182: C-type lectin domain family 4 member L/M [K06563]
114683186: C-type lectin domain family 4 member L/M [K06563]
114686073: C-type lectin domain family 4 member L/M [K06563]
114687283: C-type lectin domain family 4 member L/M [K06563]
119086532: C-type lectin domain family 4 member L/M [K06563]
119086533: C-type lectin domain family 4 member L/M [K06563]
Cdkn1b (114710338): cyclin-dependent kinase inhibitor 1B [K06624]
Ccne2 (114694576): G1/S-specific cyclin-E2 isoform X1 [K06626]
Ccne1 (114698889): G1/S-specific cyclin-E1 isoform X1 [K06626]
Ikbkb (114705738): inhibitor of nuclear factor kappa-B kinase subunit beta isoform X1 [K07209; EC 2.7.11.10]
Ikbkg (114706175): NF-kappa-B essential modulator isoform X1 [K07210]
Ikbke (114698057): inhibitor of nuclear factor kappa-B kinase subunit epsilon isoform X2 [K07211; EC 2.7.11.10]
Rab9a (114702933): ras-related protein Rab-9A [K07899]
Rab9b (114681986): ras-related protein Rab-9B [K07900]
114689745: cytochrome c [K08738]
114693819: cytochrome c [K08738]
114695408: cytochrome c [K08738]
114697928: cytochrome c [K08738]
114700813: cytochrome c [K08738]
114703574: cytochrome c [K08738]
114709020: cytochrome c [K08738]
114710287: cytochrome c [K08738]
Irf7 (114693632): interferon regulatory factor 7 isoform X1 [K09447]
Bbc3 (114681446): bcl-2-binding component 3 isoform X1 [K10132]
Rchy1 (114701743): RING finger and CHY zinc finger domain-containing protein 1 [K10144; EC 2.3.2.27]
Tp73 (114685621): tumor protein p73 [K10148]
Ccnd2 (114701440): G1/S-specific cyclin-D2 [K10151]
Ccnd3 (114705331): G1/S-specific cyclin-D3 isoform X1 [K10152]
Tlr2 (114710188): toll-like receptor 2 [K10159]
Tlr4 (114705782): toll-like receptor 4 isoform X2 [K10160]
Tlr9 (114710991): toll-like receptor 9 isoform X1 [K10161]
Jak1 (114693732): LOW QUALITY PROTEIN: tyrosine-protein kinase JAK1 [K11217; EC 2.7.10.2]
Jak3 (114687957): LOW QUALITY PROTEIN: tyrosine-protein kinase JAK3 [K11218; EC 2.7.10.2]
Tyk2 (114695212): non-receptor tyrosine-protein kinase TYK2 isoform X1 [K11219; EC 2.7.10.2]
Stat1 (114705035): signal transducer and activator of transcription 1-alpha/beta [K11220]
Stat2 (114681747): signal transducer and activator of transcription 2 [K11221]
Stat5a (114682811): signal transducer and activator of transcription 5A [K11223]
114682785: signal transducer and activator of transcription 5B [K11224]
Tnfaip3 (114686120): tumor necrosis factor alpha-induced protein 3 isoform X1 [K11859; EC 3.4.19.12]
Fcgr2b (114689890): low affinity immunoglobulin gamma Fc region receptor II-b isoform X3 [K12560]
Rigi (114703265): antiviral innate immune response receptor RIG-I isoform X1 [K12646; EC 5.6.2.6]
Ifih1 (114690408): interferon-induced helicase C domain-containing protein 1 [K12647; EC 5.6.2.6]
Mavs (114699515): LOW QUALITY PROTEIN: mitochondrial antiviral-signaling protein [K12648]
Adar (114707958): double-stranded RNA-specific adenosine deaminase isoform X1 [K12968; EC 3.5.4.37]
Bak1 (114706143): bcl-2 homologous antagonist/killer isoform X1 [K14021]
114681897: 2'-5'-oligoadenylate synthase 1A-like [K14216; EC 2.7.7.84]
114681904: 2'-5'-oligoadenylate synthase 1A-like [K14216; EC 2.7.7.84]
114681905: 2'-5'-oligoadenylate synthase 1A-like [K14216; EC 2.7.7.84]
114699623: 2'-5'-oligoadenylate synthase 1A-like [K14216; EC 2.7.7.84]
Oas3 (114699624): 2'-5'-oligoadenylate synthase 3 isoform X1 [K14216; EC 2.7.7.84]
Oas2 (114699625): 2'-5'-oligoadenylate synthase 2 isoform X1 [K14216; EC 2.7.7.84]
Rack1 (114706380): receptor of activated protein C kinase 1 [K14753]
114685662: interferon-induced GTP-binding protein Mx [K14754]
114700347: interferon-induced GTP-binding protein Mx [K14754]
Eif2ak2 (114695816): interferon-induced, double-stranded RNA-activated protein kinase [K16195; EC 2.7.11.1]
Cblb (114691911): E3 ubiquitin-protein ligase CBL-B isoform X2 [K22517; EC 2.3.2.27]
